# Glycerolipid metabolism - Corynebacterium pseudokroppenstedtii
KEGG pathway cpsk00561
Organism: Corynebacterium pseudokroppenstedtii (Prokaryotes > Bacteria > Actinomycetota > Corynebacterium)
The steps and any description are KEGG's general ones. This genome's genes are matched to them by orthology.
Only part of this genome's gene assignments is listed here.
Class: Metabolism > Lipid metabolism

Reactions
Glycerol => sn-Glycerol 3-phosphate. ATP + Glycerol <=> ADP + sn-Glycerol 3-phosphate (R00847, EC 2.7.1.30). Catalysed by glycerol kinase: glpK (Q0N40_01095).
Glycerone => Glycerone phosphate. Phosphoenolpyruvate + Glycerone <=> Pyruvate + Glycerone phosphate (R01012, EC 2.7.1.121). Catalysed by phosphoenolpyruvate---glycerone phosphotransferase subunit DhaK: dhaK (Q0N40_00760); phosphoenolpyruvate---glycerone phosphotransferase subunit DhaL: dhaL (Q0N40_00755); phosphoenolpyruvate---glycerone phosphotransferase subunit DhaM: dhaM (Q0N40_00750).
